AMP biosynthesis via de novo pathway in Nonomuraea terrae

Class: Purine metabolism. Proteins placed by automatic annotation (unreviewed entries).

Sub-pathway: AMP from IMP
Step 1 of 2: adenylosuccinate synthase (EC 6.3.4.4). Genes: purA (E1286_08720, A0A4R4Z678)
  IMP + L-aspartate + GTP = N(6)-(1,2-dicarboxyethyl)-AMP + GDP + phosphate + 2 H(+) [RHEA:15753]
Step 2 of 2: adenylosuccinate lyase (EC 4.3.2.2). Genes: E1286_23495 (A0A4V2YL68)
  (2S)-2-[5-amino-1-(5-phospho-beta-D-ribosyl)imidazole-4-carboxamido]succinate = 5-amino-1-(5-phospho-beta-D-ribosyl)imidazole-4-carboxamide + fumarate [RHEA:23920]
  N(6)-(1,2-dicarboxyethyl)-AMP = fumarate + AMP [RHEA:16853]
